One subsystem of EMBL GEMs Longilinea arvoryzae KOME 1, a genome-scale metabolic model of Longilinea arvoryzae KOME 1: 86 reactions and 61 genes.
The model file names no subsystems; reactions are grouped by the subsystem or pathway that their identifiers have in BiGG, VMH, KEGG or MetaCyc, so a group may be only a fragment of its pathway.

1. Adenosine deaminase, EC 3.5.4.4
   Adenosine + H+ + H2O → Inosine + Ammonium  (cytosol)
   Genes: WP_075072137.1 or WP_075073199.1 or WP_075075111.1

2. Purine-nucleoside phosphorylase (Inosine), EC 2.4.2.15
   Inosine + Phosphate ⇌ Hypoxanthine + Alpha-D-Ribose 1-phosphate  (cytosol)
   Genes: WP_075074342.1

3. Hypoxanthine dehydrogenase, EC 1.17.1.4
   H2O + Hypoxanthine + NAD+ → H+ + NADH + Xanthine  (cytosol)
   Genes: WP_075072978.1 or WP_075073936.1 or WP_083522397.1 or (WP_075074880.1 and WP_075074881.1 and WP_075075293.1)

4. Purine-nucleoside phosphorylase (Xanthosine), EC 2.4.2.1
   Phosphate + Xanthosine ⇌ Alpha-D-Ribose 1-phosphate + Xanthine  (cytosol)
   Genes: WP_075074342.1

5. Purine-nucleoside phosphorylase (Adenosine), EC 2.4.2.1
   Adenosine + Phosphate ⇌ Adenine + Alpha-D-Ribose 1-phosphate  (cytosol)
   Genes: WP_075074342.1

6. Adenine deaminase, EC 3.5.4.2
   Adenine + H+ + H2O → Hypoxanthine + Ammonium  (cytosol)
   Genes: WP_083522472.1

7. Hypoxanthine phosphoribosyltransferase (Hypoxanthine), EC 2.4.2.8
   Hypoxanthine + 5-Phospho-alpha-D-ribose 1-diphosphate → IMP + Diphosphate  (cytosol)
   Genes: WP_075072748.1 or WP_075074256.1 or WP_075075185.1 or WP_083522697.1

8. Purine-nucleoside phosphorylase (Deoxyinosine), EC 2.4.2.4
   Deoxyinosine + Phosphate ⇌ 2-Deoxy-D-ribose 1-phosphate + Hypoxanthine  (cytosol)
   Genes: WP_075074342.1

9. Deoxyuridine phosphorylase, EC 2.4.2.4
   Deoxyuridine + Phosphate ⇌ 2-Deoxy-D-ribose 1-phosphate + Uracil  (cytosol)
   Genes: WP_075074342.1 or WP_075074349.1

10. Purine-nucleoside phosphorylase (Deoxyadenosine), EC 2.4.2.1
   Deoxyadenosine + Phosphate ⇌ 2-Deoxy-D-ribose 1-phosphate + Adenine  (cytosol)
   Genes: WP_075074342.1

11. Purine-nucleoside phosphorylase (Deoxyguanosine), EC 2.4.2.4
   Deoxyguanosine + Phosphate ⇌ 2-Deoxy-D-ribose 1-phosphate + Guanine  (cytosol)
   Genes: WP_075074342.1

12. Thymidine phosphorylase, EC 2.4.2.4
   Phosphate + Thymidine ⇌ 2-Deoxy-D-ribose 1-phosphate + Thymine  (cytosol)
   Genes: WP_075074349.1

13. Guanine deaminase, EC 3.5.4.3
   Guanine + H+ + H2O → Ammonium + Xanthine  (cytosol)
   Genes: WP_075071812.1

14. Xanthine dehydrogenase, EC 1.17.1.4
   H2O + NAD+ + Xanthine → H+ + NADH + Urate  (cytosol)
   Genes: WP_075072978.1 or WP_075073936.1 or WP_083522397.1 or (WP_075074880.1 and WP_075074881.1 and WP_075075293.1)

15. Xanthine phosphoribosyltransferase, EC 2.4.2.8
   5-Phospho-alpha-D-ribose 1-diphosphate + Xanthine → Diphosphate + Xanthosine 5'-phosphate  (cytosol)
   Genes: WP_075072292.1 or WP_075072748.1

16. Guanine phosphoribosyltransferase, EC 2.4.2.8
   Guanine + 5-Phospho-alpha-D-ribose 1-diphosphate → GMP + Diphosphate  (cytosol)
   Genes: WP_075072748.1 or WP_075073220.1 or WP_075074256.1 or WP_075075185.1

17. Guanylate kinase (GMP:ATP), EC 2.7.4.8
   ATP + GMP ⇌ ADP + GDP  (cytosol)
   Genes: WP_075074731.1

18. 5'-nucleotidase (GMP), EC 3.1.3.5
   GMP + H2O → Guanosine + Phosphate  (cytosol)

19. Purine-nucleoside phosphorylase (Guanosine), EC 2.4.2.15
   Guanosine + Phosphate ⇌ Guanine + Alpha-D-Ribose 1-phosphate  (cytosol)
   Genes: WP_075074342.1

20. Pyrimidine-nucleoside phosphorylase (uracil), EC 2.4.2.3
   Phosphate + Uridine ⇌ Alpha-D-Ribose 1-phosphate + Uracil  (cytosol)
   Genes: WP_075074349.1

21. Uracil phosphoribosyltransferase, EC 2.4.2.9
   5-Phospho-alpha-D-ribose 1-diphosphate + Uracil → Diphosphate + UMP  (cytosol)
   Genes: WP_075073622.1

22. 5'-nucleotidase (UMP), EC 3.1.3.5
   H2O + UMP → Phosphate + Uridine  (cytosol)
   Genes: WP_075071981.1 or WP_075073175.1

23. Uridine kinase  ATPUridine, EC 2.7.1.48
   ATP + Uridine → ADP + H+ + UMP  (cytosol)
   Genes: WP_075073577.1 or WP_075073697.1

24. UMP kinase, EC 2.7.4.4
   ATP + UMP ⇌ ADP + UDP  (cytosol)
   Genes: WP_075073194.1 or WP_075073682.1

25. Uridine kinase (GTP:Uridine), EC 2.7.1.48
   GTP + Uridine → GDP + H+ + UMP  (cytosol)
   Genes: WP_075073577.1 or WP_075073697.1

26. Adenine phosphoribosyltransferase, EC 2.4.2.8
   Adenine + 5-Phospho-alpha-D-ribose 1-diphosphate → AMP + Diphosphate  (cytosol)
   Genes: WP_075073220.1

27. Adenylate kinase, EC 2.7.4.3
   AMP + ATP ⇌ 2 ADP  (cytosol)
   Genes: WP_075074488.1

28. Adentylate kinase (GTP), EC 2.7.4.4
   AMP + GTP ⇌ ADP + GDP  (cytosol)
   Genes: WP_075074488.1

29. Adenosine kinase, EC 2.7.1.74
   Adenosine + ATP → ADP + AMP + H+  (cytosol)
   Genes: WP_075073496.1 or WP_075073533.1 or WP_075074488.1

30. ATP amine hydrolysis (spontaneous), EC 3.5.4.18
   ATP + H+ + H2O → ITP + Ammonium  (cytosol)
   Genes: none (spontaneous)

31. Adentylate kinase (ITP)
   AMP + ITP ⇌ ADP + IDP  (cytosol)
   Genes: WP_075074488.1

32. Nucleoside-triphosphatase (ITP), EC 3.6.1.5
   H2O + ITP → H+ + IDP + Phosphate  (cytosol)
   Genes: WP_075071748.1 or WP_075075432.1 or WP_083522701.1

33. Nucleoside triphosphate pyrophosphorylase (itp), EC 3.6.1.8
   H2O + ITP → H+ + IMP + Diphosphate  (cytosol)
   Genes: WP_075072258.1 or WP_075074476.1

34. Cytidine deaminase, EC 3.5.4.5
   Cytidine + H+ + H2O → Ammonium + Uridine  (cytosol)
   Genes: WP_075071720.1

35. ATP:cytidine 5'-phosphotransferase, EC 2.7.1.48
   ATP + Cytidine → ADP + CMP + H+  (cytosol)
   Genes: WP_075073577.1

36. Cytidine kinase (GTP), EC 2.7.1.48
   Cytidine + GTP → CMP + GDP + H+  (cytosol)
   Genes: WP_075073577.1 or WP_075073697.1

37. Cytidylate kinase (CMP), EC 2.7.4.25
   ATP + CMP ⇌ ADP + CDP  (cytosol)
   Genes: WP_075073682.1

38. Nucleoside-diphosphate kinase (ATP:CDP), EC 2.7.4.6
   ATP + CDP ⇌ ADP + CTP  (cytosol)
   Genes: WP_075074000.1

39. Nucleoside-triphosphatase (CTP), EC 3.6.1.5
   CTP + H2O → CDP + H+ + Phosphate  (cytosol)
   Genes: WP_075071748.1 or WP_083522701.1

40. Pyruvate kinase(4), EC 2.7.1.40
   CDP + H+ + Phosphoenolpyruvate → CTP + Pyruvate  (cytosol)
   Genes: WP_075073824.1

41. Nucleoside triphosphate pyrophosphorylase (ctp), EC 3.6.1.8
   CTP + H2O → CMP + H+ + Diphosphate  (cytosol)
   Genes: WP_075072478.1 or WP_075074476.1

42. Ribonucleoside-diphosphate reductase (CDP), EC 1.17.4.1
   CDP + Reduced thioredoxin → DCDP + H2O + Oxidized thioredoxin  (cytosol)
   Genes: WP_075075219.1 or WP_083522481.1

43. Cytidylate kinase (dCMP), EC 2.7.4.25
   ATP + DCMP ⇌ ADP + DCDP  (cytosol)
   Genes: WP_075073682.1

44. Nucleoside-diphosphate kinase (ATP:dCDP), EC 2.7.4.6
   ATP + DCDP ⇌ ADP + DCTP  (cytosol)
   Genes: WP_075074000.1

45. DCTP deaminase, EC 3.5.4.13
   DCTP + H+ + H2O → DUTP + Ammonium  (cytosol)
   Genes: WP_075073434.1

46. Nucleoside-diphosphate kinase (ATP:dUDP), EC 2.7.4.6
   ATP + DUDP ⇌ ADP + DUTP  (cytosol)
   Genes: WP_075074000.1

47. Nucleoside triphosphate pyrophosphorylase (dctp), EC 3.6.1.65
   DCTP + H2O → DCMP + H+ + Diphosphate  (cytosol)
   Genes: WP_075072478.1 or WP_075074476.1

48. Deoxyadenosine deaminase, EC 3.5.4.4
   Deoxyadenosine + H+ + H2O → Deoxyinosine + Ammonium  (cytosol)
   Genes: WP_075072137.1 or WP_075073199.1 or WP_075075111.1

49. Deoxycytidine deaminase, EC 3.5.4.5
   Deoxycytidine + H+ + H2O → Deoxyuridine + Ammonium  (cytosol)
   Genes: WP_075071720.1

50. Deoxyuridine kinase (ATP:Deoxyuridine), EC 2.7.1.21
   ATP + Deoxyuridine → ADP + DUMP + H+  (cytosol)
   Genes: WP_075073485.1

51. 5'-nucleotidase (dUMP), EC 3.1.3.89
   DUMP + H2O → Deoxyuridine + Phosphate  (cytosol)
   Genes: WP_075071981.1 or WP_075073175.1

52. Thymidylate synthase, EC 2.1.1.45
   DUMP + 5,10-Methylenetetrahydrofolate → 7,8-Dihydrofolate + DTMP  (cytosol)
   Genes: WP_075073372.1

53. DTMP kinase, EC 2.7.4.9
   ATP + DTMP ⇌ ADP + DTDP  (cytosol)
   Genes: WP_075072447.1 or WP_075074435.1 or WP_075074436.1

54. Nucleoside-diphosphate kinase (ATP:dTDP), EC 2.7.4.6
   ATP + DTDP ⇌ ADP + DTTP  (cytosol)
   Genes: WP_075074000.1

55. Nucleoside triphosphate pyrophosphorylase (dttp), EC 3.6.1.19
   DTTP + H2O → DTMP + H+ + Diphosphate  (cytosol)
   Genes: WP_075074476.1

56. 5'-nucleotidase (dTMP), EC 3.1.3.89
   DTMP + H2O → Phosphate + Thymidine  (cytosol)
   Genes: WP_075071981.1 or WP_075073175.1

57. Thymidine kinase (ATP:thymidine), EC 2.7.1.21
   ATP + Thymidine → ADP + DTMP + H+  (cytosol)
   Genes: WP_075073485.1 or WP_075074435.1

58. Uridylate kinase (dUMP), EC 2.7.4.9
   ATP + DUMP ⇌ ADP + DUDP  (cytosol)
   Genes: WP_075072447.1 or WP_075073194.1 or WP_075073682.1 or WP_075074435.1

59. Diguanylate cyclase
   2 GTP → 2 Diphosphate + Cyclic diguanosine monophosphate  (cytosol)
   Genes: WP_075072688.1 or WP_075073070.1 or WP_075073287.1 or WP_075074524.1 or WP_075075000.1 or WP_075075347.1 or WP_083522295.1 or WP_083522597.1 or WP_083522634.1

60. GTP diphosphohydrolase, EC 3.6.1.5
   GTP + 2 H2O → GMP + 2 H+ + 2 Phosphate  (cytosol)
   Genes: WP_075072839.1

61. GTP amine hydrolysis (spontaneous)
   GTP + H+ + H2O → Ammonium + XTP  (cytosol)
   Genes: none (spontaneous)

62. Nucleoside triphosphate pyrophosphorylase (xtp), EC 3.6.1.66
   H2O + XTP → H+ + Diphosphate + Xanthosine 5'-phosphate  (cytosol)
   Genes: WP_075072258.1

63. Linear diguanylate phosphodiesterase
   H2O + 5-Phosphoguanylyl(3->5)guanosine → 2 GMP + H+  (cytosol)

64. Nucleoside-diphosphate kinase (ATP:GDP), EC 2.7.4.6
   ATP + GDP ⇌ ADP + GTP  (cytosol)
   Genes: WP_075074000.1

65. Nucleoside-diphosphate kinase (ATP:UDP), EC 2.7.4.6
   ATP + UDP ⇌ ADP + UTP  (cytosol)
   Genes: WP_075074000.1

66. Nucleoside triphosphate pyrophosphorylase (utp), EC 3.6.1.8
   H2O + UTP → H+ + Diphosphate + UMP  (cytosol)
   Genes: WP_075074476.1

67. Nicotinate-nucleotide adenylyltransferase, EC 2.7.7.18
   ATP + H+ + Nicotinate D-ribonucleotide ⇌ Deamino-NAD+ + Diphosphate  (cytosol)
   Genes: WP_075073523.1

68. Nucleoside-triphosphatase (GTP), EC 3.6.5.6
   GTP + H2O → GDP + H+ + Phosphate  (cytosol)
   Genes: WP_075071748.1 or WP_083522701.1

69. Nucleoside triphosphate pyrophosphorylase (gtp), EC 3.6.1.8
   GTP + H2O → GMP + H+ + Diphosphate  (cytosol)
   Genes: WP_075074476.1

70. Nucleoside triphosphate pyrophosphorylase (atp), EC 3.6.1.8
   ATP + H2O → AMP + H+ + Diphosphate  (cytosol)
   Genes: WP_075074476.1

71. Pyruvate kinase(2), EC 2.7.1.40
   H+ + Phosphoenolpyruvate + UDP → Pyruvate + UTP  (cytosol)
   Genes: WP_075073824.1

72. Pyruvate kinase(3), EC 2.7.1.40
   GDP + H+ + Phosphoenolpyruvate → GTP + Pyruvate  (cytosol)
   Genes: WP_075073824.1

73. Ribonucleoside-diphosphate reductase (ADP), EC 1.17.4.1
   ADP + Reduced thioredoxin → DADP + H2O + Oxidized thioredoxin  (cytosol)
   Genes: WP_075075219.1 or WP_083522481.1

74. Deoxyadenylate kinase, EC 2.7.4.3
   ATP + DAMP ⇌ ADP + DADP  (cytosol)
   Genes: WP_075073486.1 or WP_075074488.1

75. Nucleoside-diphosphate kinase (ATP:dADP), EC 2.7.4.6
   ATP + DADP ⇌ ADP + DATP  (cytosol)
   Genes: WP_075074000.1

76. DATP amine hydrolysis (spontaneous)
   DATP + H+ + H2O → DITP + Ammonium  (cytosol)
   Genes: none (spontaneous)

77. Nucleoside-triphosphatase (dITP)
   DITP + H2O → DIDP + H+ + Phosphate  (cytosol)
   Genes: WP_075075432.1

78. Nucleoside triphosphate pyrophosphorylase (ditp), EC 3.6.1.66
   DITP + H2O → DIMP + H+ + Diphosphate  (cytosol)
   Genes: WP_075072258.1 or WP_075074476.1

79. 5'-nucleotidase (dIMP)
   DIMP + H2O → Deoxyinosine + Phosphate  (cytosol)

80. Nucleoside triphosphate pyrophosphorylase (datp), EC 3.6.1.19
   DATP + H2O → DAMP + H+ + Diphosphate  (cytosol)
   Genes: WP_075074476.1 or WP_075074721.1

81. Ribonucleoside-diphosphate reductase (GDP), EC 1.17.4.1
   GDP + Reduced thioredoxin → DGDP + H2O + Oxidized thioredoxin  (cytosol)
   Genes: WP_075075219.1 or WP_083522481.1

82. Deoxyguanylate kinase (dGMP:ATP), EC 2.7.4.8
   ATP + DGMP ⇌ ADP + DGDP  (cytosol)
   Genes: WP_075074731.1

83. Nucleoside-diphosphate kinase (ATP:dGDP), EC 2.7.4.6
   ATP + DGDP ⇌ ADP + DGTP  (cytosol)
   Genes: WP_075074000.1

84. Nucleoside triphosphate pyrophosphorylase (dgtp), EC 3.6.1.19
   DGTP + H2O → DGMP + H+ + Diphosphate  (cytosol)
   Genes: WP_075074476.1

85. Nucleoside triphosphate tripolyhydrolase, EC 3.1.5.1
   DGTP + H2O → Deoxyguanosine + Inorganic triphosphate  (cytosol)
   Genes: WP_075073666.1

86. Ribonucleoside-diphosphate reductase (UDP), EC 1.17.4.1
   Reduced thioredoxin + UDP → DUDP + H2O + Oxidized thioredoxin  (cytosol)
   Genes: WP_075075219.1 or WP_083522481.1

Subsystem: Nucleotide Salvage Pathway